Organism: Dorea formicigenerans. Proteins placed by automatic annotation (unreviewed entries).

Sub-pathway: XMP from xanthine
Step 1 of 1: xanthine phosphoribosyltransferase (EC 2.4.2.22). Genes: xpt (DXB12_04220, A0A3E5GV44)
  XMP + diphosphate = xanthine + 5-phospho-alpha-D-ribose 1-diphosphate [RHEA:10800]

Pathway: XMP biosynthesis via salvage pathway (purine metabolism) in Dorea formicigenerans.
